# Carbon fixation pathways in prokaryotes - Nitrosarchaeum sp. AC2
KEGG pathway nic00720
Organism: Nitrosarchaeum sp. AC2 (Prokaryotes > Archaea > Nitrososphaerota > Nitrosarchaeum)
Derived from the reference map by orthology, which does not show that the pathway is active here.
Class: Metabolism > Energy metabolism

Carbon fixation is an important pathway for autotrophs living in various environments. Plants and cyanobacteria fix CO2 as organic compounds using solar energy mainly by the reductive pentose phosphate cycle (also called Calvin cycle, Calvin-Benson cycle, or Calvin-Benson-Bassham cycle). There are, at least, five additional carbon fixation pathways known to exist in autotrophic bacteria and archaea, which differ in reducing compounds, energy source, and oxygen sensitivity of enzymes. (i) The reductive citric acid cycle (Arnon-Buchanan cycle) is found in microaerophiles and anaerobes, such as green sulfur bacteria. In one complete turn of this cycle, four molecules of CO2 are fixed by the enzymes that are sensitive to oxygen, resulting in the production of one molecule of oxaloacetate, which is itself an intermediate of the cycle. (ii) The reductive acetyl-CoA pathway (Wood-Ljungdahl pathway) is found in strictly anaerobic bacteria and archaea (Proteobacteria, Planctomycetes, Spirochaetes, and Euryarchaeota), some of which are methane-forming. A bifunctional enzyme, carbon monoxide dehydrogenase/acetyl-CoA synthase, catalyzes the reactions from CO2 to CO and from CO2 to a methyl group, and then to generate acetyl-CoA. (iii) The 3-hydroxypropionate bicycle is found in some green non-sulphur bacteria of the family Chloroflexaceae. In one complete turn of this bicycle, three molecules of bicarbonate are converted into one molecule of pyruvate. In addition, this bicycle provides the secondary benefit of useful intermediates for biosynthesis: acetyl-CoA, glyoxylate, and succinyl-CoA. (iv) The hydroxypropionate-hydroxybutyrate cycle is found in aerobic Crenarchaeota, Acidianus, Metallosphaera, and Sulfolobales. Some of the intermediates and the carboxylation reactions are the same as in the 3-hydroxypropionate bicycle. One complete turn of this cycle generates two molecules of acetyl-CoA, one of which is reutilized in the the cycle and the other is removed for cell material biosynthesis. (v) The dicarboxylate-hydroxybutyrate cycle was named after its intermediates: succinate (a kind of dicarboxylate) and hydroxybutyrate. This cycle has been found only in Ignicoccus hospitals, a strictly anaerobic hyperthermophilic archaea. Recent genome study suggests that this cycle may exist in Desulfurococcales (to which Ignicoccus belongs) and Thermoproteales (a taxon close to the origin of archaea). The first half of the cycle, from acetyl-CoA to succinate-CoA, corresponds to the reductive citric acid cycle and the latter half of the cycle, from succinate-CoA to two molecules of acetyl-CoA, corresponds to the hydroxypropionate-hydroxybutyrate cycle.

## Reductive citrate cycle (Arnon-Buchanan cycle) (module M00173, partly present)
(1) Acetyl-CoA => Pyruvate. 2 Reduced ferredoxin + Acetyl-CoA + CO2 + 2 H+ <=> 2 Oxidized ferredoxin + Pyruvate + CoA (R01196, EC 1.2.7.11). Catalysed by 2-oxoglutarate/2-oxoacid ferredoxin oxidoreductase subunit alpha: DSQ20_02315; 2-oxoglutarate/2-oxoacid ferredoxin oxidoreductase subunit beta: DSQ20_02320.
(2) Pyruvate => Phosphoenolpyruvate. ATP + Pyruvate + Orthophosphate <=> AMP + Phosphoenolpyruvate + Diphosphate (R00206, EC 2.7.9.1). Catalysed by pyruvate, orthophosphate dikinase: DSQ20_06195.
(3) Phosphoenolpyruvate => Oxaloacetate. Reaction R00345. No gene is listed for this step.
(4) Oxaloacetate => (S)-Malate. (S)-Malate + NAD+ <=> Oxaloacetate + NADH + H+ (R00342, EC 1.1.1.37). Catalysed by malate dehydrogenase: DSQ20_10045.
(5) (S)-Malate <=> Fumarate. Reaction R01082. No gene is listed for this step.
(6) Fumarate <=> Succinate. Quinone + Succinate <=> Hydroquinone + Fumarate (R02164, EC 1.3.5.1). Catalysed by succinate dehydrogenase flavoprotein subunit: DSQ20_01520; succinate dehydrogenase iron-sulfur subunit: DSQ20_01535; succinate dehydrogenase cytochrome b subunit: DSQ20_01525; succinate dehydrogenase membrane anchor subunit: DSQ20_01530.
(7) Succinate => Succinyl-CoA. ATP + Succinate + CoA <=> ADP + Orthophosphate + Succinyl-CoA (R00405, EC 6.2.1.5). Catalysed by succinyl-CoA synthetase alpha subunit: DSQ20_06960; succinyl-CoA synthetase beta subunit: DSQ20_06955.
(8) Succinyl-CoA => 2-Oxoglutarate. 2 Reduced ferredoxin + Succinyl-CoA + CO2 + 2 H+ <=> 2 Oxidized ferredoxin + 2-Oxoglutarate + CoA (R01197, EC 1.2.7.11, 1.2.7.3). Catalysed by 2-oxoglutarate/2-oxoacid ferredoxin oxidoreductase subunit alpha: DSQ20_02315; 2-oxoglutarate/2-oxoacid ferredoxin oxidoreductase subunit beta: DSQ20_02320.
(9) 2-Oxoglutarate => Isocitrate. Reaction R00267. No gene is listed for this step.
(10) Isocitrate => cis-Aconitate. Isocitrate <=> cis-Aconitate + H2O (R01900, EC 4.2.1.3). Catalysed by aconitate hydratase: DSQ20_08655.
(11) cis-Aconitate => Citrate. Citrate <=> cis-Aconitate + H2O (R01325, EC 4.2.1.3). Catalysed by aconitate hydratase: DSQ20_08655.
(12) Citrate => (3S)-Citryl-CoA. Reaction R01322. No gene is listed for this step.
(13) (3S)-Citryl-CoA => Oxaloacetate + Acetyl-CoA. Reaction R00354. No gene is listed for this step.

## Further reactions
* Acetyl-CoA => Malonyl-CoA. ATP + Acetyl-CoA + HCO3- <=> ADP + Orthophosphate + Malonyl-CoA (R00742, EC 6.4.1.2). Catalysed by acetyl-CoA/propionyl-CoA carboxylase: DSQ20_01605; acetyl-CoA/propionyl-CoA carboxylase: DSQ20_01600; biotin carboxyl carrier protein: DSQ20_01610.
* 3-Oxopropanoate => 3-Hydroxypropanoate. 3-Hydroxypropanoate + NADP+ <=> 3-Oxopropanoate + NADPH + H+ (R09289, EC 1.1.1.-). Catalysed by malonic semialdehyde reductase: DSQ20_06880.
* 3-Hydroxypropionyl-CoA => Propenoyl-CoA. 3-Hydroxypropionyl-CoA <=> Propenoyl-CoA + H2O (R03045, EC 4.2.1.116). Catalysed by 3-hydroxypropionyl-coenzyme A dehydratase: DSQ20_07975.
* Propanoyl-CoA => (S)-Methylmalonyl-CoA. ATP + Propanoyl-CoA + HCO3- <=> ADP + Orthophosphate + (S)-Methylmalonyl-CoA (R01859, EC 6.4.1.3). Catalysed by acetyl-CoA/propionyl-CoA carboxylase: DSQ20_01605; acetyl-CoA/propionyl-CoA carboxylase: DSQ20_01600; biotin carboxyl carrier protein: DSQ20_01610.
* (S)-Methylmalonyl-CoA => (R)-Methylmalonyl-CoA. (R)-Methylmalonyl-CoA <=> (S)-Methylmalonyl-CoA (R02765, EC 5.1.99.1). Catalysed by methylmalonyl-CoA/ethylmalonyl-CoA epimerase: mce (DSQ20_06210).
* (R)-Methylmalonyl-CoA <=> Succinyl-CoA (R00833, EC 5.4.99.2). Catalysed by methylmalonyl-CoA mutase, N-terminal domain: DSQ20_06215; methylmalonyl-CoA mutase, C-terminal domain: DSQ20_06235.
* 4-Hydroxybutyryl-CoA => Crotonoyl-CoA. 4-Hydroxybutyryl-CoA <=> Crotonoyl-CoA + H2O (R10782, EC 4.2.1.120). Catalysed by 4-hydroxybutyryl-CoA dehydratase / vinylacetyl-CoA-Delta-isomerase: DSQ20_01275.
* Crotonoyl-CoA => (S)-3-Hydroxybutanoyl-CoA. (S)-3-Hydroxybutanoyl-CoA <=> Crotonoyl-CoA + H2O (R03026, EC 4.2.1.17). Catalysed by enoyl-CoA hydratase / 3-hydroxyacyl-CoA dehydrogenase: DSQ20_06495.
* (S)-3-Hydroxybutanoyl-CoA => Acetoacetyl-CoA. (S)-3-Hydroxybutanoyl-CoA + NAD+ <=> Acetoacetyl-CoA + NADH + H+ (R01975, EC 1.1.1.35). Catalysed by enoyl-CoA hydratase / 3-hydroxyacyl-CoA dehydrogenase: DSQ20_06495.
* Acetoacetyl-CoA => Acetyl-CoA. 2 Acetyl-CoA <=> CoA + Acetoacetyl-CoA (R00238, EC 2.3.1.9). Catalysed by acetyl-CoA C-acetyltransferase: DSQ20_04885, DSQ20_09460.
* 10-Formyltetrahydrofolate => 5,10-Methenyltetrahydrofolate. 5,10-Methenyltetrahydrofolate + H2O <=> 10-Formyltetrahydrofolate + H+ (R01655, EC 3.5.4.9). Catalysed by methylenetetrahydrofolate dehydrogenase (NADP+) / methenyltetrahydrofolate cyclohydrolase: DSQ20_06925.
* 5,10-Methenyltetrahydrofolate => 5,10-Methylenetetrahydrofolate. 5,10-Methylenetetrahydrofolate + NADP+ <=> 5,10-Methenyltetrahydrofolate + NADPH (R01220, EC 1.5.1.5). Catalysed by methylenetetrahydrofolate dehydrogenase (NADP+) / methenyltetrahydrofolate cyclohydrolase: DSQ20_06925.
* 3-Hydroxypropanoate => 3-Hydroxypropionyl-CoA. 3-Hydroxypropionyl-CoA + Orthophosphate + ADP <=> 3-Hydroxypropanoate + CoA + ATP (R03157, EC 6.2.1.-). Catalysed by 3-hydroxypropionyl-CoA synthetase (ADP-forming): DSQ20_07980.
* 4-Hydroxybutanoic acid => 4-Hydroxybutyryl-CoA. 4-Hydroxybutanoic acid + ATP + CoA <=> 4-Hydroxybutyryl-CoA + ADP + Orthophosphate (R10758, EC 6.2.1.56). Catalysed by 4-hydroxybutyrate---CoA ligase (ADP-forming): DSQ20_01270.
* Acetate => Acetyl-CoA. ATP + Acetate + CoA <=> AMP + Diphosphate + Acetyl-CoA (R00235, EC 6.2.1.1). Catalysed by acetyl-CoA synthetase: acs (DSQ20_03780), DSQ20_04395.

## Compounds on the reference map, across all species
CO2; Pyruvate; Acetyl-CoA; 2-Oxoglutarate; Acetate; Oxaloacetate; Succinate; Glyoxylate; Formate; Phosphoenolpyruvate; Malonyl-CoA; Succinyl-CoA; Propanoyl-CoA; Tetrahydrofolate; Fumarate; 5,10-Methylenetetrahydrofolate; (S)-Malate; Citrate; 3-Oxopropanoate; Acetyl phosphate; Succinate semialdehyde; 10-Formyltetrahydrofolate; CO; HCO3-; Isocitrate; Acetoacetyl-CoA; cis-Aconitate; 5-Methyltetrahydrofolate; 5,10-Methenyltetrahydrofolate; (3S)-Citryl-CoA; (S)-Methylmalonyl-CoA; Crotonoyl-CoA; Propenoyl-CoA; 4-Hydroxybutanoic acid; (3S)-Citramalyl-CoA; 3-Hydroxypropanoate; (S)-3-Hydroxybutanoyl-CoA; (R)-Methylmalonyl-CoA; L-Malyl-CoA; 3-Hydroxypropionyl-CoA; L-erythro-3-Methylmalyl-CoA; 2-Methylfumaryl-CoA; 4-Hydroxybutyryl-CoA; 3-Methylfumaryl-CoA

## Related pathways
* Carbon fixation by Calvin cycle
